A KEGG organism pathway
Organism: Prescottella equi (Prokaryotes > Bacteria > Actinomycetota > Prescottella)
Projected from a reference pathway through KEGG orthologs, so not all of it need apply to this organism.

Genes
* REQ_39400: putative alpha-methylacyl-CoA racemase [K01796; EC 5.1.99.4]
* REQ_45290: putative fatty acid-CoA racemase [K01796; EC 5.1.99.4]
* REQ_37470: acyl-CoA oxidase [K00232; EC 1.3.3.6]
* REQ_00940: putative acyl-CoA ligase/synthetase [K01897; EC 6.2.1.3]
* REQ_10730: putative acyl-CoA ligase/synthetase [K01897; EC 6.2.1.3]
* REQ_15010: acyl-CoA ligase/synthetase [K01897; EC 6.2.1.3]
* REQ_15780: putative acyl-CoA ligase/synthetase [K01897; EC 6.2.1.3]
* REQ_21330: putative acyl-CoA ligase/synthetase [K01897; EC 6.2.1.3]
* REQ_28140: acyl-CoA ligase/synthetase [K01897; EC 6.2.1.3]
* REQ_43010: putative acyl-CoA ligase/synthetase [K01897; EC 6.2.1.3]
* REQ_32720: NAD+ pyrophosphatase [K03426; EC 3.6.1.22]
* REQ_19640: putative FAD-dependent oxidoreductase [K00803; EC 2.5.1.26]
* REQ_34420: NADP-dependent isocitrate dehydrogenase [K00031; EC 1.1.1.42]
* REQ_15320: hydroxymethylglutaryl-CoA synthase [K01640; EC 4.1.3.4]
* cat (REQ_04750): catalase [K03781; EC 1.11.1.6]
* REQ_26870: catalase [K03781; EC 1.11.1.6]
* REQ_44520: catalase [K03781; EC 1.11.1.6]
* sodA4 (REQ_38830): secreted superoxide dismutase SodA4 [K04565; EC 1.15.1.1]
* sodA1 (REQ_01460): superoxide dismutase SodA1 [K04564; EC 1.15.1.1]
* sodA2 (REQ_01550): superoxide dismutase SodA2 [K04564; EC 1.15.1.1]
* sodA3 (REQ_02340): superoxide dismutase SodA3 [K04564; EC 1.15.1.1]

Name of this pathway: Peroxisome - Prescottella equi
KEGG pathway req04146
Class: Cellular Processes > Transport and catabolism
